MapMan bin: Protein translocation > plasmodesmata intercellular trafficking
Species: Arabidopsis thaliana
Database: MapMan bin assignment (Mercator4 X4, Ensembl Plants 39)
Identifier: 23.6
Parent bin: Protein translocation
Child terms with annotated genes: Protein translocation > plasmodesmata intercellular trafficking > SIEL regulator protein (1); Protein translocation > plasmodesmata intercellular trafficking > MPB2C regulator protein (1)

Protein translocation > plasmodesmata intercellular trafficking > SIEL regulator protein (1):
SIEL

Protein translocation > plasmodesmata intercellular trafficking > MPB2C regulator protein (1):
MPB2C
